Organism: Musa acuminata
Source: PlantRegMap (part 1 of 3)
Method: promoter scan with the factor's binding motif, no further support

Genes with the motif in their promoter (3681):
GSMUA_Achr9G00490_001, GSMUA_Achr3G20270_001, GSMUA_AchrUn_randomG01130_001, GSMUA_Achr8G14630_001, GSMUA_Achr6G12950_001, GSMUA_Achr6G17550_001, GSMUA_Achr10G26440_001, GSMUA_Achr4G21470_001, GSMUA_Achr5G06270_001, GSMUA_Achr8G11100_001, GSMUA_Achr5G02610_001, GSMUA_Achr1G02640_001, GSMUA_Achr4G20850_001, GSMUA_Achr1G09480_001, GSMUA_Achr1G07580_001, GSMUA_Achr5G00650_001, GSMUA_Achr4G33430_001, GSMUA_Achr6G21110_001, GSMUA_Achr1G13270_001, GSMUA_Achr3G17280_001, GSMUA_Achr11G15930_001, GSMUA_Achr5G07960_001, GSMUA_Achr7G09650_001, GSMUA_Achr7G09620_001, GSMUA_Achr9G14440_001,
GSMUA_Achr3G13030_001, GSMUA_Achr5G12610_001, GSMUA_Achr6G31170_001, GSMUA_Achr6G31350_001, GSMUA_Achr10G12270_001, GSMUA_AchrUn_randomG16810_001, GSMUA_AchrUn_randomG03710_001, GSMUA_Achr3G02710_001, GSMUA_Achr7G11640_001, GSMUA_Achr8G01030_001, GSMUA_Achr4G10650_001, GSMUA_Achr3G04850_001, GSMUA_Achr9G17620_001, GSMUA_Achr2G13100_001, GSMUA_Achr1G00840_001, GSMUA_Achr6G20510_001, GSMUA_Achr6G35570_001, GSMUA_Achr11G22680_001, GSMUA_Achr2G05270_001, GSMUA_Achr10G14780_001, GSMUA_Achr7G09320_001, GSMUA_Achr8G06710_001, GSMUA_Achr8G30730_001, GSMUA_Achr11G01720_001, GSMUA_Achr6G15560_001,
GSMUA_Achr5G17610_001, GSMUA_Achr6G25390_001, GSMUA_Achr3G29520_001, GSMUA_Achr8G22930_001, GSMUA_Achr5G05030_001, GSMUA_Achr9G27630_001, GSMUA_Achr5G18920_001, GSMUA_Achr11G09450_001, GSMUA_Achr6G01640_001, GSMUA_Achr11G00260_001, GSMUA_Achr10G02300_001, GSMUA_Achr11G24900_001, GSMUA_Achr7G01470_001, GSMUA_Achr10G15670_001, GSMUA_Achr8G30790_001, GSMUA_Achr9G14090_001, GSMUA_Achr3G18830_001, GSMUA_Achr10G13320_001, GSMUA_Achr5G17920_001, GSMUA_Achr5G06680_001, GSMUA_Achr6G23600_001, GSMUA_Achr10G08820_001, GSMUA_Achr5G18700_001, GSMUA_Achr9G19550_001, GSMUA_Achr2G03680_001,
GSMUA_Achr6G08070_001, GSMUA_Achr4G23900_001, GSMUA_Achr5G19450_001, GSMUA_Achr8G17320_001, GSMUA_Achr3G23630_001, GSMUA_Achr10G23170_001, GSMUA_Achr3G13510_001, GSMUA_Achr6G16370_001, GSMUA_Achr3G14100_001, GSMUA_Achr8G23120_001, GSMUA_Achr2G13770_001, GSMUA_Achr11G18300_001, GSMUA_Achr3G32360_001, GSMUA_Achr10G10310_001, GSMUA_Achr6G02700_001, GSMUA_AchrUn_randomG10910_001, GSMUA_Achr8G08000_001, GSMUA_Achr8G30350_001, GSMUA_Achr8G19910_001, GSMUA_Achr9G05570_001, GSMUA_Achr5G02380_001, GSMUA_Achr3G27360_001, GSMUA_Achr3G04620_001, GSMUA_Achr9G29720_001, GSMUA_Achr8G08550_001,
GSMUA_Achr10G10690_001, GSMUA_Achr10G13720_001, GSMUA_Achr3G15140_001, GSMUA_Achr6G29720_001, GSMUA_Achr2G09730_001, GSMUA_Achr7G03690_001, GSMUA_Achr9G27350_001, GSMUA_Achr10G00270_001, GSMUA_Achr9G06780_001, GSMUA_Achr3G17480_001, GSMUA_Achr2G20360_001, GSMUA_Achr9G08090_001, GSMUA_Achr5G17300_001, GSMUA_AchrUn_randomG04220_001, GSMUA_Achr8G19900_001, GSMUA_Achr5G00020_001, GSMUA_Achr5G26350_001, GSMUA_Achr11G09040_001, GSMUA_Achr7G08140_001, GSMUA_Achr5G10900_001, GSMUA_Achr7G02590_001, GSMUA_Achr1G03280_001, GSMUA_Achr7G08470_001, GSMUA_AchrUn_randomG17250_001, GSMUA_Achr8G32430_001,
GSMUA_Achr5G15810_001, GSMUA_Achr4G17700_001, GSMUA_Achr2G01450_001, GSMUA_Achr3G19070_001, GSMUA_Achr11G18310_001, GSMUA_Achr3G16040_001, GSMUA_Achr4G32170_001, GSMUA_Achr3G26680_001, GSMUA_AchrUn_randomG15790_001, GSMUA_Achr10G07630_001, GSMUA_Achr2G03570_001, GSMUA_Achr5G22390_001, GSMUA_Achr4G21950_001, GSMUA_Achr1G03720_001, GSMUA_Achr8G06350_001, GSMUA_Achr4G31480_001, GSMUA_Achr4G01990_001, GSMUA_Achr6G24780_001, GSMUA_Achr4G22480_001, GSMUA_Achr7G15320_001, GSMUA_Achr5G20190_001, GSMUA_Achr4G06060_001, GSMUA_Achr6G10190_001, GSMUA_Achr10G07970_001, GSMUA_Achr9G00210_001,
GSMUA_Achr1G26570_001, GSMUA_AchrUn_randomG14280_001, GSMUA_Achr10G27910_001, GSMUA_Achr10G19160_001, GSMUA_Achr6G32200_001, GSMUA_Achr6G32260_001, GSMUA_Achr9G10620_001, GSMUA_Achr11G16480_001, GSMUA_Achr11G02720_001, GSMUA_Achr7G07820_001, GSMUA_Achr3G17330_001, GSMUA_Achr11G03750_001, GSMUA_Achr8G24020_001, GSMUA_Achr6G24470_001, GSMUA_Achr4G15410_001, GSMUA_Achr10G24730_001, GSMUA_Achr6G18020_001, GSMUA_Achr3G01360_001, GSMUA_Achr4G06290_001, GSMUA_Achr4G21110_001, GSMUA_Achr2G21690_001, GSMUA_Achr10G02310_001, GSMUA_AchrUn_randomG19710_001, GSMUA_Achr7G21010_001, GSMUA_Achr7G00070_001,
GSMUA_Achr2G16460_001, GSMUA_Achr9G20620_001, GSMUA_Achr7G01820_001, GSMUA_Achr4G21670_001, GSMUA_Achr1G18260_001, GSMUA_Achr5G08170_001, GSMUA_Achr1G06580_001, GSMUA_AchrUn_randomG17680_001, GSMUA_Achr11G10680_001, GSMUA_Achr11G00080_001, GSMUA_Achr3G05030_001, GSMUA_AchrUn_randomG17200_001, GSMUA_Achr9G00420_001, GSMUA_Achr5G20520_001, GSMUA_Achr7G00780_001, GSMUA_Achr5G17100_001, GSMUA_Achr1G10083_001, GSMUA_Achr5G11260_001, GSMUA_Achr8G14010_001, GSMUA_Achr8G06090_001, GSMUA_Achr9G29770_001, GSMUA_Achr3G19210_001, GSMUA_Achr3G12482_001, GSMUA_Achr8G02820_001, GSMUA_Achr8G08170_001,
GSMUA_Achr1G06380_001, GSMUA_Achr3G11110_001, GSMUA_AchrUn_randomG16800_001, GSMUA_Achr4G18910_001, GSMUA_Achr3G27660_001, GSMUA_Achr8G13330_001, GSMUA_Achr1G17340_001, GSMUA_AchrUn_randomG06880_001, GSMUA_Achr4G00770_001, GSMUA_Achr8G28790_001, GSMUA_Achr4G14780_001, GSMUA_Achr9G03630_001, GSMUA_Achr8G01750_001, GSMUA_Achr8G11270_001, GSMUA_Achr8G27680_001, GSMUA_Achr9G08630_001, GSMUA_AchrUn_randomG13040_001, GSMUA_Achr10G26810_001, GSMUA_Achr9G05460_001, GSMUA_Achr7G27002_001, GSMUA_Achr6G14670_001, GSMUA_Achr4G29250_001, GSMUA_Achr4G32080_001, GSMUA_Achr10G30090_001, GSMUA_Achr7G03290_001,
GSMUA_Achr8G26530_001, GSMUA_Achr10G17700_001, GSMUA_Achr4G18480_001, GSMUA_Achr2G04620_001, GSMUA_Achr11G24870_001, GSMUA_Achr8G13460_001, GSMUA_Achr9G02040_001, GSMUA_Achr5G11530_001, GSMUA_Achr11G00420_001, GSMUA_AchrUn_randomG14560_001, GSMUA_Achr1G12100_001, GSMUA_Achr3G13870_001, GSMUA_Achr4G00100_001, GSMUA_Achr8G32530_001, GSMUA_Achr1G22420_001, GSMUA_Achr2G16610_001, GSMUA_Achr6G29892_001, GSMUA_Achr7G02110_001, GSMUA_Achr3G03600_001, GSMUA_Achr4G32000_001, GSMUA_Achr7G08750_001, GSMUA_Achr8G26590_001, GSMUA_Achr8G04880_001, GSMUA_Achr7G22342_001, GSMUA_Achr1G19820_001,
GSMUA_Achr5G21880_001, GSMUA_Achr4G27300_001, GSMUA_Achr9G20340_001, GSMUA_Achr8G22300_001, GSMUA_Achr3G23990_001, GSMUA_Achr8G21650_001, GSMUA_Achr5G18900_001, GSMUA_Achr11G00480_001, GSMUA_Achr4G15740_001, GSMUA_Achr2G14960_001, GSMUA_Achr9G21000_001, GSMUA_Achr1G02050_001, GSMUA_Achr3G04840_001, GSMUA_Achr4G04370_001, GSMUA_Achr2G02070_001, GSMUA_Achr3G11480_001, GSMUA_Achr3G04240_001, GSMUA_Achr2G02310_001, GSMUA_Achr7G18470_001, GSMUA_Achr8G19140_001, GSMUA_Achr5G00610_001, GSMUA_Achr10G19720_001, GSMUA_Achr6G12340_001, GSMUA_AchrUn_randomG10880_001, GSMUA_Achr8G13220_001,
GSMUA_Achr11G08660_001, GSMUA_Achr2G05490_001, GSMUA_Achr5G13920_001, GSMUA_Achr3G29710_001, GSMUA_Achr5G14660_001, GSMUA_Achr4G25560_001, GSMUA_Achr6G21960_001, GSMUA_Achr9G06660_001, GSMUA_Achr7G16310_001, GSMUA_Achr11G23830_001, GSMUA_AchrUn_randomG03640_001, GSMUA_Achr4G32670_001, GSMUA_Achr3G05970_001, GSMUA_Achr2G12860_001, GSMUA_Achr11G17380_001, GSMUA_Achr1G09770_001, GSMUA_Achr3G32050_001, GSMUA_Achr10G13340_001, GSMUA_Achr11G03830_001, GSMUA_Achr3G19480_001, GSMUA_Achr7G15960_001, GSMUA_Achr3G17440_001, GSMUA_Achr3G29700_001, GSMUA_Achr4G24260_001, GSMUA_Achr7G23450_001,
GSMUA_Achr9G14900_001, GSMUA_Achr1G14910_001, GSMUA_Achr3G01780_001, GSMUA_Achr6G03800_001, GSMUA_Achr10G04620_001, GSMUA_Achr9G01360_001, GSMUA_Achr10G16700_001, GSMUA_AchrUn_randomG09950_001, GSMUA_Achr6G25100_001, GSMUA_Achr4G23990_001, GSMUA_Achr7G24880_001, GSMUA_Achr8G01300_001, GSMUA_Achr7G18530_001, GSMUA_Achr6G31220_001, GSMUA_AchrUn_randomG17890_001, GSMUA_Achr4G00070_001, GSMUA_Achr10G19060_001, GSMUA_Achr7G01050_001, GSMUA_Achr6G34610_001, GSMUA_Achr6G15130_001, GSMUA_Achr4G29480_001, GSMUA_Achr6G05040_001, GSMUA_Achr11G00990_001, GSMUA_Achr11G11570_001, GSMUA_Achr11G00150_001,
GSMUA_Achr3G12250_001, GSMUA_Achr10G00420_001, GSMUA_Achr5G18460_001, GSMUA_Achr5G20900_001, GSMUA_Achr2G15540_001, GSMUA_Achr4G13450_001, GSMUA_Achr2G11520_001, GSMUA_Achr2G02450_001, GSMUA_Achr11G16890_001, GSMUA_Achr9G07210_001, GSMUA_Achr11G26072_001, GSMUA_Achr2G02240_001, GSMUA_Achr9G20310_001, GSMUA_Achr6G04430_001, GSMUA_Achr3G28690_001, GSMUA_Achr11G03090_001, GSMUA_Achr11G10910_001, GSMUA_Achr11G12260_001, GSMUA_Achr11G15480_001, GSMUA_Achr7G22870_001, GSMUA_Achr3G07630_001, GSMUA_Achr3G08340_001, GSMUA_Achr1G01730_001, GSMUA_Achr1G03330_001, GSMUA_Achr5G15520_001,
GSMUA_Achr10G12120_001, GSMUA_Achr8G32470_001, GSMUA_Achr2G18170_001, GSMUA_AchrUn_randomG17130_001, GSMUA_Achr5G05470_001, GSMUA_Achr6G33010_001, GSMUA_Achr5G09490_001, GSMUA_Achr6G13140_001, GSMUA_Achr6G16260_001, GSMUA_Achr7G15200_001, GSMUA_Achr6G14460_001, GSMUA_Achr4G19080_001, GSMUA_Achr6G18350_001, GSMUA_Achr2G11800_001, GSMUA_Achr3G15730_001, GSMUA_Achr5G01060_001, GSMUA_Achr2G07260_001, GSMUA_AchrUn_randomG10470_001, GSMUA_Achr1G26970_001, GSMUA_Achr11G18090_001, GSMUA_Achr8G26280_001, GSMUA_Achr2G18920_001, GSMUA_Achr5G06890_001, GSMUA_Achr1G01030_001, GSMUA_Achr4G00490_001,
GSMUA_Achr5G20950_001, GSMUA_Achr4G14900_001, GSMUA_Achr7G16270_001, GSMUA_Achr3G14360_001, GSMUA_Achr8G29560_001, GSMUA_Achr6G25610_001, GSMUA_Achr6G30160_001, GSMUA_AchrUn_randomG27220_001, GSMUA_Achr1G10060_001, GSMUA_AchrUn_randomG16860_001, GSMUA_Achr5G18330_001, GSMUA_Achr9G03830_001, GSMUA_Achr8G00750_001, GSMUA_Achr3G20060_001, GSMUA_Achr6G16190_001, GSMUA_Achr1G27290_001, GSMUA_Achr9G10900_001, GSMUA_Achr1G02920_001, GSMUA_Achr4G30540_001, GSMUA_Achr10G12760_001, GSMUA_Achr6G34720_001, GSMUA_Achr6G10910_001, GSMUA_Achr3G27560_001, GSMUA_AchrUn_randomG25470_001, GSMUA_Achr8G03610_001,
GSMUA_Achr9G04420_001, GSMUA_Achr7G27040_001, GSMUA_Achr6G32630_001, GSMUA_Achr10G20300_001, GSMUA_Achr3G19930_001, GSMUA_Achr4G13250_001, GSMUA_Achr10G19560_001, GSMUA_Achr2G15590_001, GSMUA_Achr5G06450_001, GSMUA_Achr2G04400_001, GSMUA_Achr1G19840_001, GSMUA_Achr2G09500_001, GSMUA_Achr6G01490_001, GSMUA_Achr5G01310_001, GSMUA_Achr3G16680_001, GSMUA_Achr5G10090_001, GSMUA_Achr2G02100_001, GSMUA_Achr4G00880_001, GSMUA_Achr6G09120_001, GSMUA_Achr3G29000_001, GSMUA_Achr5G28520_001, GSMUA_Achr8G18250_001, GSMUA_Achr11G17070_001, GSMUA_Achr4G06460_001, GSMUA_Achr5G10060_001,
GSMUA_Achr8G18440_001, GSMUA_Achr1G07840_001, GSMUA_Achr11G26140_001, GSMUA_Achr5G19460_001, GSMUA_Achr10G22900_001, GSMUA_Achr11G10180_001, GSMUA_Achr9G09910_001, GSMUA_Achr2G20710_001, GSMUA_Achr11G06780_001, GSMUA_Achr10G26130_001, GSMUA_Achr8G22120_001, GSMUA_Achr4G26500_001, GSMUA_Achr8G32050_001, GSMUA_Achr3G18620_001, GSMUA_Achr6G13010_001, GSMUA_AchrUn_randomG16230_001, GSMUA_Achr4G11942_001, GSMUA_Achr3G16440_001, GSMUA_AchrUn_randomG17270_001, GSMUA_Achr4G20960_001, GSMUA_AchrUn_randomG25270_001, GSMUA_Achr6G35580_001, GSMUA_Achr6G18320_001, GSMUA_Achr9G08380_001, GSMUA_Achr10G09620_001,
GSMUA_Achr1G20770_001, GSMUA_Achr3G06380_001, GSMUA_Achr8G08180_001, GSMUA_Achr6G12860_001, GSMUA_Achr4G23640_001, GSMUA_Achr6G28900_001, GSMUA_Achr10G19570_001, GSMUA_AchrUn_randomG02770_001, GSMUA_Achr7G05310_001, GSMUA_Achr11G03640_001, GSMUA_Achr4G18870_001, GSMUA_Achr3G31330_001, GSMUA_Achr8G24880_001, GSMUA_Achr3G05010_001, GSMUA_Achr11G19080_001, GSMUA_Achr5G17070_001, GSMUA_Achr8G12940_001, GSMUA_Achr4G30380_001, GSMUA_Achr7G15860_001, GSMUA_Achr4G00050_001, GSMUA_Achr4G12700_001, GSMUA_Achr9G07150_001, GSMUA_Achr8G29660_001, GSMUA_Achr5G12330_001, GSMUA_Achr7G19510_001,
GSMUA_Achr1G24060_001, GSMUA_Achr5G14290_001, GSMUA_Achr10G12350_001, GSMUA_Achr11G16420_001, GSMUA_Achr4G07680_001, GSMUA_Achr3G08680_001, GSMUA_Achr8G13240_001, GSMUA_Achr5G11880_001, GSMUA_Achr10G13640_001, GSMUA_Achr4G25120_001, GSMUA_Achr4G17940_001, GSMUA_Achr10G02540_001, GSMUA_Achr11G20220_001, GSMUA_Achr4G24100_001, GSMUA_Achr10G23450_001, GSMUA_Achr8G10390_001, GSMUA_Achr1G01570_001, GSMUA_Achr9G21400_001, GSMUA_Achr9G26760_001, GSMUA_Achr9G00710_001, GSMUA_Achr3G13630_001, GSMUA_Achr1G03080_001, GSMUA_Achr9G05970_001, GSMUA_Achr1G08980_001, GSMUA_Achr3G03480_001,
GSMUA_Achr6G08130_001, GSMUA_AchrUn_randomG02472_001, GSMUA_Achr4G22620_001, GSMUA_Achr8G20710_001, GSMUA_AchrUn_randomG03970_001, GSMUA_Achr9G02320_001, GSMUA_Achr11G25690_001, GSMUA_Achr9G23650_001, GSMUA_Achr10G13400_001, GSMUA_Achr8G24940_001, GSMUA_Achr3G12590_001, GSMUA_Achr4G06710_001, GSMUA_Achr1G22022_001, GSMUA_Achr4G13230_001, GSMUA_Achr6G09470_001, GSMUA_Achr3G03030_001, GSMUA_AchrUn_randomG23420_001, GSMUA_Achr8G19420_001, GSMUA_Achr4G23330_001, GSMUA_Achr9G26010_001, GSMUA_Achr9G07260_001, GSMUA_Achr3G31050_001, GSMUA_Achr10G16070_001, GSMUA_Achr5G19590_001, GSMUA_Achr3G15660_001,
GSMUA_Achr2G22720_001, GSMUA_Achr7G07850_001, GSMUA_Achr8G10250_001, GSMUA_Achr1G26980_001, GSMUA_Achr4G27250_001, GSMUA_Achr4G05360_001, GSMUA_Achr3G24770_001, GSMUA_Achr9G17760_001, GSMUA_Achr1G17320_001, GSMUA_Achr6G22920_001, GSMUA_Achr10G12950_001, GSMUA_Achr8G18340_001, GSMUA_AchrUn_randomG18400_001, GSMUA_Achr11G13370_001, GSMUA_Achr8G11510_001, GSMUA_Achr8G09120_001, GSMUA_Achr11G06920_001, GSMUA_Achr3G20990_001, GSMUA_Achr8G29720_001, GSMUA_Achr4G31510_001, GSMUA_Achr5G10730_001, GSMUA_Achr3G02440_001, GSMUA_Achr2G08020_001, GSMUA_Achr6G07990_001, GSMUA_AchrUn_randomG09302_001,
GSMUA_Achr4G08090_001, GSMUA_Achr11G00550_001, GSMUA_Achr1G21510_001, GSMUA_Achr7G07890_001, GSMUA_Achr3G05870_001, GSMUA_Achr3G02020_001, GSMUA_Achr3G09320_001, GSMUA_Achr10G13280_001, GSMUA_Achr10G18380_001, GSMUA_Achr3G28740_001, GSMUA_Achr2G20633_001, GSMUA_Achr5G26440_001, GSMUA_Achr1G20790_001, GSMUA_Achr9G10000_001, GSMUA_Achr3G30982_001, GSMUA_Achr1G09220_001, GSMUA_Achr10G30700_001, GSMUA_Achr11G13700_001, GSMUA_Achr8G23660_001, GSMUA_Achr10G14580_001, GSMUA_AchrUn_randomG02200_001, GSMUA_Achr2G12000_001, GSMUA_Achr7G00600_001, GSMUA_Achr10G06920_001, GSMUA_Achr6G30870_001,
GSMUA_Achr7G22900_001, GSMUA_Achr10G03680_001, GSMUA_Achr3G03730_001, GSMUA_Achr6G15220_001, GSMUA_Achr4G20920_001, GSMUA_Achr7G24170_001, GSMUA_Achr8G21600_001, GSMUA_Achr11G01130_001, GSMUA_Achr9G10380_001, GSMUA_Achr8G33310_001, GSMUA_Achr8G07050_001, GSMUA_Achr10G29820_001, GSMUA_Achr6G33540_001, GSMUA_Achr4G33180_001, GSMUA_Achr6G02990_001, GSMUA_Achr7G00040_001, GSMUA_Achr5G16990_001, GSMUA_Achr8G33370_001, GSMUA_Achr6G20400_001, GSMUA_AchrUn_randomG27980_001, GSMUA_Achr7G15170_001, GSMUA_Achr2G08300_001, GSMUA_AchrUn_randomG18320_001, GSMUA_Achr8G28550_001, GSMUA_Achr5G11860_001,
GSMUA_Achr6G17090_001, GSMUA_Achr9G10420_001, GSMUA_Achr9G10710_001, GSMUA_Achr5G07770_001, GSMUA_Achr10G20550_001, GSMUA_Achr11G11120_001, GSMUA_Achr8G05540_001, GSMUA_Achr1G27030_001, GSMUA_Achr1G20220_001, GSMUA_Achr6G04000_001, GSMUA_Achr9G29460_001, GSMUA_Achr2G20160_001, GSMUA_Achr11G02570_001, GSMUA_Achr4G28630_001, GSMUA_Achr4G22790_001, GSMUA_Achr3G04480_001, GSMUA_Achr6G13390_001, GSMUA_Achr9G17880_001, GSMUA_Achr11G07630_001, GSMUA_Achr9G21320_001, GSMUA_Achr7G13480_001, GSMUA_Achr9G05000_001, GSMUA_AchrUn_randomG22760_001, GSMUA_Achr4G33620_001, GSMUA_Achr3G22640_001,
GSMUA_AchrUn_randomG04410_001, GSMUA_AchrUn_randomG19150_001, GSMUA_Achr4G30900_001, GSMUA_Achr1G14250_001, GSMUA_Achr6G01150_001, GSMUA_Achr5G18940_001, GSMUA_Achr11G09110_001, GSMUA_Achr10G11290_001, GSMUA_Achr8G23750_001, GSMUA_Achr6G21530_001, GSMUA_Achr10G30870_001, GSMUA_Achr11G25590_001, GSMUA_Achr10G20790_001, GSMUA_Achr10G23290_001, GSMUA_Achr2G20270_001, GSMUA_Achr5G08160_001, GSMUA_Achr10G18540_001, GSMUA_Achr2G14030_001, GSMUA_Achr11G17370_001, GSMUA_Achr3G25030_001, GSMUA_Achr6G31010_001, GSMUA_Achr6G07220_001, GSMUA_Achr4G27790_001, GSMUA_Achr5G04000_001, GSMUA_Achr2G01220_001,
GSMUA_Achr2G10440_001, GSMUA_Achr4G19320_001, GSMUA_Achr5G03230_001, GSMUA_Achr10G17570_001, GSMUA_Achr6G06530_001, GSMUA_Achr2G09320_001, GSMUA_Achr4G29520_001, GSMUA_Achr8G00440_001, GSMUA_AchrUn_randomG03480_001, GSMUA_Achr8G20510_001, GSMUA_Achr10G30160_001, GSMUA_Achr3G24070_001, GSMUA_Achr1G05640_001, GSMUA_Achr10G09170_001, GSMUA_Achr5G05970_001, GSMUA_Achr9G17820_001, GSMUA_Achr6G26620_001, GSMUA_Achr8G04932_001, GSMUA_Achr6G10160_001, GSMUA_Achr7G18310_001, GSMUA_Achr7G10350_001, GSMUA_Achr11G14400_001, GSMUA_Achr3G20620_001, GSMUA_Achr8G11090_001, GSMUA_Achr3G02190_001,
GSMUA_Achr9G03780_001, GSMUA_Achr11G16110_001, GSMUA_Achr1G11480_001, GSMUA_Achr8G33070_001, GSMUA_Achr9G01870_001, GSMUA_Achr8G18220_001, GSMUA_Achr2G09350_001, GSMUA_Achr11G11840_001, GSMUA_Achr9G04160_001, GSMUA_Achr10G27020_001, GSMUA_Achr2G02360_001, GSMUA_Achr10G02510_001, GSMUA_Achr6G29250_001, GSMUA_Achr11G06450_001, GSMUA_Achr3G13000_001, GSMUA_Achr10G21740_001, GSMUA_Achr9G30700_001, GSMUA_Achr4G28760_001, GSMUA_Achr11G03210_001, GSMUA_Achr4G09490_001, GSMUA_Achr6G12990_001, GSMUA_Achr4G18940_001, GSMUA_AchrUn_randomG13200_001, GSMUA_Achr5G09540_001, GSMUA_Achr1G04610_001,
GSMUA_Achr9G26300_001, GSMUA_Achr3G31960_001, GSMUA_Achr6G08580_001, GSMUA_Achr8G14470_001, GSMUA_Achr7G25100_001, GSMUA_Achr4G21520_001, GSMUA_Achr4G21190_001, GSMUA_Achr4G10500_001, GSMUA_Achr11G20210_001, GSMUA_Achr10G04920_001, GSMUA_Achr4G20890_001, GSMUA_Achr8G08270_001, GSMUA_Achr11G24110_001, GSMUA_Achr7G12490_001, GSMUA_Achr9G04280_001, GSMUA_Achr4G12190_001, GSMUA_Achr11G10700_001, GSMUA_Achr7G08160_001, GSMUA_Achr1G02830_001, GSMUA_Achr11G00560_001, GSMUA_Achr4G31380_001, GSMUA_Achr11G01020_001, GSMUA_Achr9G18840_001, GSMUA_Achr10G25530_001, GSMUA_Achr1G06610_001,
GSMUA_Achr6G16120_001, GSMUA_Achr10G23370_001, GSMUA_Achr9G02765_001, GSMUA_Achr5G24670_001, GSMUA_Achr3G08940_001, GSMUA_Achr8G34450_001, GSMUA_Achr4G22250_001, GSMUA_Achr4G14160_001, GSMUA_Achr9G13880_001, GSMUA_Achr4G03320_001, GSMUA_Achr7G14180_001, GSMUA_Achr11G23460_001, GSMUA_Achr8G04050_001, GSMUA_AchrUn_randomG21030_001, GSMUA_Achr1G07440_001, GSMUA_Achr5G14690_001, GSMUA_Achr7G03720_001, GSMUA_Achr10G26070_001, GSMUA_Achr5G22580_001, GSMUA_Achr8G11260_001, GSMUA_Achr1G22800_001, GSMUA_Achr11G24030_001, GSMUA_Achr6G32310_001, GSMUA_Achr7G06240_001, GSMUA_Achr3G25160_001,
GSMUA_Achr6G23180_001, GSMUA_Achr7G04910_001, GSMUA_Achr9G03990_001, GSMUA_Achr4G14970_001, GSMUA_Achr10G09040_001, GSMUA_Achr1G01280_001, GSMUA_Achr6G36510_001, GSMUA_Achr11G09770_001, GSMUA_Achr4G26820_001, GSMUA_Achr2G16790_001, GSMUA_Achr4G32070_001, GSMUA_Achr9G03280_001, GSMUA_Achr10G25200_001, GSMUA_Achr4G17900_001, GSMUA_Achr7G10670_001, GSMUA_AchrUn_randomG13380_001, GSMUA_Achr6G31540_001, GSMUA_Achr4G05160_001, GSMUA_Achr10G29530_001, GSMUA_Achr6G30470_001, GSMUA_Achr5G02000_001, GSMUA_Achr11G16280_001, GSMUA_Achr4G28730_001, GSMUA_Achr6G12420_001, GSMUA_Achr3G14340_001,
GSMUA_Achr9G04510_001, GSMUA_Achr2G11010_001, GSMUA_Achr11G12030_001, GSMUA_Achr4G08440_001, GSMUA_Achr1G00340_001, GSMUA_Achr7G23510_001, GSMUA_Achr10G26670_001, GSMUA_Achr2G06160_001, GSMUA_Achr6G12370_001, GSMUA_Achr4G24110_001, GSMUA_Achr3G19590_001, GSMUA_Achr5G01450_001, GSMUA_Achr5G05810_001, GSMUA_Achr1G03700_001, GSMUA_Achr1G08860_001, GSMUA_Achr6G21830_001, GSMUA_Achr10G06500_001, GSMUA_Achr6G36130_001, GSMUA_Achr3G30220_001, GSMUA_Achr8G18360_001, GSMUA_Achr10G09230_001, GSMUA_Achr5G13010_001, GSMUA_Achr4G26782_001, GSMUA_Achr4G31110_001, GSMUA_Achr7G08730_001,
GSMUA_Achr7G00470_001, GSMUA_Achr5G21270_001, GSMUA_Achr4G23240_001, GSMUA_Achr8G33380_001, GSMUA_Achr3G07880_001, GSMUA_Achr11G17830_001, GSMUA_Achr11G26300_001, GSMUA_Achr6G36830_001, GSMUA_Achr4G19060_001, GSMUA_Achr11G20560_001, GSMUA_Achr6G27290_001, GSMUA_Achr2G19560_001, GSMUA_Achr4G20080_001, GSMUA_Achr5G15660_001, GSMUA_Achr2G08460_001, GSMUA_Achr8G09450_001, GSMUA_Achr10G23760_001, GSMUA_Achr8G15240_001, GSMUA_Achr11G21200_001, GSMUA_Achr3G04880_001, GSMUA_Achr9G22580_001, GSMUA_Achr7G05830_001, GSMUA_Achr8G16260_001, GSMUA_Achr10G17000_001, GSMUA_Achr10G20850_001,
GSMUA_Achr1G26130_001, GSMUA_Achr2G15610_001, GSMUA_Achr8G06930_001, GSMUA_Achr7G24330_001, GSMUA_Achr8G01930_001, GSMUA_Achr10G22800_001, GSMUA_Achr1G00300_001, GSMUA_Achr7G18970_001, GSMUA_Achr5G10280_001, GSMUA_AchrUn_randomG06170_001, GSMUA_Achr3G20900_001, GSMUA_Achr9G24530_001, GSMUA_Achr8G29080_001, GSMUA_Achr9G21282_001, GSMUA_AchrUn_randomG17780_001, GSMUA_Achr4G31990_001, GSMUA_Achr2G22640_001, GSMUA_Achr9G16820_001, GSMUA_AchrUn_randomG22610_001, GSMUA_Achr8G03050_001, GSMUA_Achr5G06190_001, GSMUA_Achr6G35720_001, GSMUA_Achr1G06950_001, GSMUA_Achr4G18080_001, GSMUA_Achr7G08520_001,
GSMUA_Achr3G06630_001, GSMUA_Achr3G12920_001, GSMUA_Achr6G16570_001, GSMUA_Achr2G02940_001, GSMUA_Achr6G01890_001, GSMUA_Achr4G28680_001, GSMUA_Achr4G26770_001, GSMUA_AchrUn_randomG27800_001, GSMUA_Achr11G05300_001, GSMUA_Achr7G08120_001, GSMUA_Achr3G14580_001, GSMUA_Achr6G32520_001, GSMUA_Achr3G13850_001, GSMUA_Achr5G22770_001, GSMUA_Achr9G21860_001, GSMUA_Achr4G06522_001, GSMUA_Achr8G05350_001, GSMUA_Achr1G00130_001, GSMUA_Achr9G26940_001, GSMUA_Achr7G18620_001, GSMUA_Achr9G24120_001, GSMUA_Achr9G19290_001, GSMUA_Achr10G09340_001, GSMUA_Achr8G30370_001, GSMUA_Achr8G22470_001,
GSMUA_Achr11G20610_001, GSMUA_Achr7G25580_001, GSMUA_Achr3G29770_001, GSMUA_Achr7G16170_001, GSMUA_Achr5G01920_001, GSMUA_Achr9G27640_001, GSMUA_Achr1G01000_001, GSMUA_Achr7G01220_001, GSMUA_Achr9G18770_001, GSMUA_Achr7G11110_001, GSMUA_Achr8G32390_001, GSMUA_AchrUn_randomG18730_001, GSMUA_Achr9G01500_001, GSMUA_Achr4G28670_001, GSMUA_Achr11G21350_001, GSMUA_Achr2G08420_001, GSMUA_Achr6G15320_001, GSMUA_Achr8G24860_001, GSMUA_Achr9G18360_001, GSMUA_Achr8G04890_001, GSMUA_Achr4G31530_001, GSMUA_Achr9G30280_001, GSMUA_Achr3G25910_001, GSMUA_Achr1G06370_001, GSMUA_Achr5G24470_001,
GSMUA_AchrUn_randomG27790_001, GSMUA_Achr7G20950_001, GSMUA_Achr6G22000_001, GSMUA_Achr10G00740_001, GSMUA_Achr3G31360_001, GSMUA_Achr5G14760_001, GSMUA_Achr9G26060_001, GSMUA_Achr3G08620_001, GSMUA_Achr9G27300_001, GSMUA_Achr3G31180_001, GSMUA_Achr3G19340_001, GSMUA_Achr4G06680_001, GSMUA_Achr2G03490_001, GSMUA_Achr3G14390_001, GSMUA_Achr11G01340_001, GSMUA_Achr3G13680_001, GSMUA_Achr9G29300_001, GSMUA_Achr7G13250_001, GSMUA_Achr3G30570_001, GSMUA_Achr8G31260_001, GSMUA_Achr7G10800_001, GSMUA_Achr9G09370_001, GSMUA_Achr4G12800_001, GSMUA_Achr2G18300_001, GSMUA_Achr3G21150_001,
GSMUA_Achr2G23240_001, GSMUA_Achr10G30400_001, GSMUA_Achr9G15040_001, GSMUA_Achr7G06950_001, GSMUA_Achr2G22980_001, GSMUA_Achr4G30170_001, GSMUA_AchrUn_randomG18610_001, GSMUA_Achr1G19330_001, GSMUA_Achr4G15860_001, GSMUA_Achr5G16750_001, GSMUA_Achr8G15740_001, GSMUA_Achr11G14300_001, GSMUA_Achr5G16130_001, GSMUA_Achr1G10560_001, GSMUA_Achr1G10150_001, GSMUA_Achr4G21510_001, GSMUA_Achr11G10110_001, GSMUA_Achr2G06450_001, GSMUA_Achr3G29180_001, GSMUA_Achr1G25450_001, GSMUA_Achr3G17020_001, GSMUA_Achr5G07920_001, GSMUA_Achr5G01670_001, GSMUA_Achr11G08750_001, GSMUA_AchrUn_randomG08700_001,
GSMUA_Achr7G03040_001, GSMUA_Achr10G10632_001, GSMUA_Achr9G10970_001, GSMUA_Achr11G19790_001, GSMUA_Achr5G24010_001, GSMUA_Achr2G02210_001, GSMUA_Achr4G13430_001, GSMUA_AchrUn_randomG09200_001, GSMUA_AchrUn_randomG20420_001, GSMUA_Achr1G02350_001, GSMUA_AchrUn_randomG21150_001, GSMUA_Achr4G30450_001, GSMUA_AchrUn_randomG03980_001, GSMUA_Achr3G17570_001, GSMUA_Achr1G27810_001, GSMUA_Achr8G10490_001, GSMUA_Achr7G27560_001, GSMUA_Achr11G06940_001, GSMUA_Achr10G15090_001, GSMUA_Achr6G29750_001, GSMUA_Achr4G28360_001, GSMUA_Achr4G28010_001, GSMUA_Achr5G26220_001, GSMUA_Achr11G12560_001, GSMUA_Achr9G00580_001,
GSMUA_Achr7G15190_001, GSMUA_Achr7G06430_001, GSMUA_Achr3G16450_001, GSMUA_Achr8G29350_001, GSMUA_Achr10G14030_001, GSMUA_Achr10G20840_001, GSMUA_Achr1G03250_001, GSMUA_Achr9G21500_001, GSMUA_Achr9G15050_001, GSMUA_Achr6G21640_001, GSMUA_Achr9G06230_001, GSMUA_Achr6G10180_001, GSMUA_Achr3G31390_001, GSMUA_Achr11G14130_001, GSMUA_Achr1G18540_001, GSMUA_Achr3G06210_001, GSMUA_Achr1G03800_001, GSMUA_Achr5G17790_001, GSMUA_Achr5G15330_001, GSMUA_Achr1G21900_001, GSMUA_Achr3G19500_001, GSMUA_Achr3G32020_001, GSMUA_Achr8G30920_001, GSMUA_Achr6G02230_001, GSMUA_Achr1G26120_001,
GSMUA_Achr7G17570_001, GSMUA_Achr6G03910_001, GSMUA_Achr9G30800_001, GSMUA_Achr1G01430_001, GSMUA_Achr10G19890_001, GSMUA_Achr6G00680_001, GSMUA_AchrUn_randomG10660_001, GSMUA_Achr2G02090_001, GSMUA_Achr8G14620_001, GSMUA_AchrUn_randomG11634_001, GSMUA_Achr6G35150_001, GSMUA_Achr3G26180_001, GSMUA_Achr11G14260_001, GSMUA_Achr10G25160_001, GSMUA_Achr3G04380_001, GSMUA_Achr10G22680_001, GSMUA_Achr2G01860_001, GSMUA_Achr9G25540_001, GSMUA_Achr4G10360_001, GSMUA_Achr8G21170_001, GSMUA_Achr11G22830_001, GSMUA_Achr6G21930_001, GSMUA_Achr11G21030_001, GSMUA_Achr10G18580_001, GSMUA_Achr5G29710_001,
GSMUA_Achr6G04170_001, GSMUA_Achr2G00690_001, GSMUA_Achr4G03430_001, GSMUA_Achr6G08350_001, GSMUA_Achr5G19290_001, GSMUA_Achr2G05990_001, GSMUA_Achr6G09880_001, GSMUA_Achr8G16000_001, GSMUA_Achr2G11350_001, GSMUA_Achr7G25500_001, GSMUA_Achr3G02490_001, GSMUA_Achr6G17390_001, GSMUA_Achr8G29070_001, GSMUA_Achr4G22100_001, GSMUA_Achr2G04570_001, GSMUA_Achr11G22190_001, GSMUA_Achr6G24790_001, GSMUA_Achr1G21890_001, GSMUA_AchrUn_randomG13170_001, GSMUA_Achr4G22770_001, GSMUA_Achr6G09760_001, GSMUA_Achr8G12430_001, GSMUA_Achr6G11860_001, GSMUA_Achr9G16090_001, GSMUA_AchrUn_randomG13540_001,
GSMUA_Achr6G32840_001, GSMUA_Achr8G07730_001, GSMUA_Achr2G15300_001, GSMUA_Achr10G14040_001, GSMUA_Achr6G25680_001, GSMUA_Achr9G13370_001, GSMUA_Achr1G09190_001, GSMUA_Achr5G12530_001, GSMUA_Achr8G28380_001, GSMUA_Achr3G27160_001, GSMUA_Achr2G22510_001, GSMUA_Achr8G12440_001, GSMUA_Achr3G09220_001, GSMUA_Achr3G31930_001, GSMUA_Achr10G26850_001, GSMUA_Achr8G20330_001, GSMUA_Achr7G05670_001, GSMUA_Achr5G11500_001, GSMUA_Achr7G22970_001, GSMUA_Achr9G23570_001, GSMUA_Achr8G25980_001, GSMUA_Achr6G02980_001, GSMUA_Achr6G10320_001, GSMUA_Achr10G02790_001, GSMUA_Achr4G24400_001,
GSMUA_Achr5G05980_001, GSMUA_Achr8G20940_001, GSMUA_Achr3G12490_001, GSMUA_Achr1G25030_001, GSMUA_Achr5G25800_001, GSMUA_Achr5G20230_001, GSMUA_Achr7G24740_001, GSMUA_Achr4G31520_001, GSMUA_AchrUn_randomG11340_001, GSMUA_Achr7G14650_001, GSMUA_Achr10G22110_001, GSMUA_AchrUn_randomG07290_001, GSMUA_Achr6G30090_001, GSMUA_AchrUn_randomG19750_001, GSMUA_Achr1G14030_001, GSMUA_Achr11G10870_001, GSMUA_Achr9G28360_001, GSMUA_Achr9G21330_001, GSMUA_Achr9G15730_001, GSMUA_Achr9G26800_001, GSMUA_Achr6G27900_001, GSMUA_Achr6G13580_001, GSMUA_Achr9G07160_001, GSMUA_Achr10G30000_001, GSMUA_Achr8G34050_001,
GSMUA_AchrUn_randomG08070_001, GSMUA_Achr1G26062_001, GSMUA_Achr5G18640_001, GSMUA_Achr6G28570_001, GSMUA_Achr1G18440_001, GSMUA_Achr5G14330_001, GSMUA_Achr2G03660_001, GSMUA_Achr1G27450_001, GSMUA_Achr3G11290_001, GSMUA_Achr9G02790_001, GSMUA_AchrUn_randomG10250_001, GSMUA_Achr1G23180_001, GSMUA_Achr6G09750_001, GSMUA_Achr3G11130_001, GSMUA_Achr11G01630_001, GSMUA_Achr11G02060_001, GSMUA_Achr3G18160_001, GSMUA_Achr2G18290_001, GSMUA_Achr2G22370_001, GSMUA_AchrUn_randomG01830_001, GSMUA_Achr5G06660_001, GSMUA_Achr10G15720_001, GSMUA_Achr9G18520_001, GSMUA_Achr2G09220_001, GSMUA_Achr10G13570_001,
GSMUA_Achr7G23230_001, GSMUA_Achr3G03880_001, GSMUA_Achr6G27780_001, GSMUA_Achr3G06070_001, GSMUA_Achr10G08412_001, GSMUA_Achr6G00830_001, GSMUA_Achr5G22200_001, GSMUA_AchrUn_randomG13530_001, GSMUA_Achr1G00510_001, GSMUA_Achr1G22560_001, GSMUA_Achr5G14550_001, GSMUA_Achr4G22650_001, GSMUA_AchrUn_randomG15680_001, GSMUA_Achr5G18060_001, GSMUA_Achr11G02500_001, GSMUA_Achr3G11640_001, GSMUA_Achr4G26940_001, GSMUA_AchrUn_randomG17020_001, GSMUA_Achr6G22890_001, GSMUA_Achr8G30340_001, GSMUA_Achr3G26060_001, GSMUA_Achr7G21030_001, GSMUA_Achr1G04990_001, GSMUA_Achr8G19800_001, GSMUA_Achr6G24100_001,
GSMUA_Achr6G27710_001, GSMUA_Achr6G12830_001, GSMUA_Achr9G30560_001, GSMUA_AchrUn_randomG28410_001, GSMUA_Achr1G27800_001, GSMUA_AchrUn_randomG03570_001, GSMUA_Achr8G08690_001, GSMUA_Achr6G13090_001, GSMUA_AchrUn_randomG19050_001, GSMUA_Achr10G18040_001, GSMUA_Achr9G30850_001, GSMUA_Achr9G11280_001, GSMUA_Achr11G06400_001, GSMUA_Achr3G01810_001, GSMUA_Achr7G22400_001, GSMUA_Achr10G12590_001, GSMUA_Achr4G29140_001, GSMUA_Achr9G15810_001, GSMUA_Achr4G33110_001, GSMUA_Achr8G08080_001, GSMUA_Achr6G24860_001, GSMUA_Achr6G14250_001, GSMUA_Achr3G07920_001, GSMUA_Achr11G13150_001, GSMUA_Achr3G27860_001,
GSMUA_Achr3G08420_001, GSMUA_Achr11G21930_001, GSMUA_AchrUn_randomG06280_001, GSMUA_AchrUn_randomG11370_001, GSMUA_Achr4G22120_001, GSMUA_AchrUn_randomG05080_001, GSMUA_Achr7G23770_001, GSMUA_Achr5G02130_001, GSMUA_Achr8G15140_001, GSMUA_AchrUn_randomG14680_001, GSMUA_Achr4G19890_001, GSMUA_Achr8G16210_001, GSMUA_Achr10G14480_001, GSMUA_Achr9G24240_001, GSMUA_Achr6G25220_001, GSMUA_Achr9G08370_001, GSMUA_Achr8G13182_001, GSMUA_Achr3G15160_001, GSMUA_Achr10G01680_001, GSMUA_AchrUn_randomG28720_001, GSMUA_Achr6G33220_001, GSMUA_Achr3G24060_001, GSMUA_Achr8G07120_001, GSMUA_Achr9G17710_001, GSMUA_Achr9G24960_001,
GSMUA_Achr5G22980_001, GSMUA_Achr11G03550_001, GSMUA_Achr2G22100_001, GSMUA_Achr10G26860_001, GSMUA_Achr10G18150_001, GSMUA_Achr3G02460_001, GSMUA_Achr7G20860_001, GSMUA_Achr4G11750_001, GSMUA_Achr11G13840_001, GSMUA_Achr6G27890_001, GSMUA_Achr9G08740_001, GSMUA_Achr3G06740_001, GSMUA_Achr2G16700_001, GSMUA_Achr1G12180_001, GSMUA_Achr8G04690_001, GSMUA_Achr1G00630_001, GSMUA_Achr8G06840_001, GSMUA_Achr9G04720_001, GSMUA_Achr4G24610_001, GSMUA_Achr11G12680_001, GSMUA_Achr9G25122_001, GSMUA_Achr4G05260_001, GSMUA_Achr6G13200_001, GSMUA_Achr10G00640_001, GSMUA_Achr1G03470_001,
GSMUA_AchrUn_randomG24600_001, GSMUA_Achr10G01780_001, GSMUA_Achr3G23290_001, GSMUA_Achr6G28630_001, GSMUA_Achr10G07240_001, GSMUA_Achr6G01130_001, GSMUA_Achr2G13480_001, GSMUA_Achr1G10070_001, GSMUA_Achr6G18770_001, GSMUA_Achr6G01740_001, GSMUA_Achr10G15990_001, GSMUA_Achr11G17580_001, GSMUA_Achr2G16450_001, GSMUA_Achr8G32950_001, GSMUA_Achr7G18150_001, GSMUA_Achr11G14450_001, GSMUA_Achr10G16370_001, GSMUA_AchrUn_randomG05800_001, GSMUA_AchrUn_randomG08010_001, GSMUA_Achr10G12830_001, GSMUA_Achr8G15780_001, GSMUA_Achr1G00700_001, GSMUA_Achr3G05220_001, GSMUA_Achr6G06990_001, GSMUA_Achr5G18590_001

Regulon: GSMUA_Achr11G17140_001 targets
